# Vesicle trafficking > post-Golgi trafficking > vesicle tethering > HOPS/CORVET tethering complexes

Organism: Setaria italica
Source: MapMan bin assignment (PLAZA 5.0)

Vesicle trafficking > post-Golgi trafficking > vesicle tethering > HOPS/CORVET tethering complexes > component VPS11 (1):
Seita.2G399300

Vesicle trafficking > post-Golgi trafficking > vesicle tethering > HOPS/CORVET tethering complexes > component VPS16/VCL1 (1):
- Seita.5G262500

Vesicle trafficking > post-Golgi trafficking > vesicle tethering > HOPS/CORVET tethering complexes > component VPS18 (1):
- Seita.6G043600

Vesicle trafficking > post-Golgi trafficking > vesicle tethering > HOPS/CORVET tethering complexes > component VPS33 (2):
Seita.3G294300, Seita.7G024400

Vesicle trafficking > post-Golgi trafficking > vesicle tethering > HOPS/CORVET tethering complexes > HOPS-specific component VPS39 (1):
- Seita.9G116000

Vesicle trafficking > post-Golgi trafficking > vesicle tethering > HOPS/CORVET tethering complexes > HOPS-specific component VPS41/VAM2 (1):
- Seita.3G018300

Vesicle trafficking > post-Golgi trafficking > vesicle tethering > HOPS/CORVET tethering complexes > CORVET-specific component VPS3 (1):
- Seita.3G071900

Vesicle trafficking > post-Golgi trafficking > vesicle tethering > HOPS/CORVET tethering complexes > CORVET-specific component VPS8 (1):
Seita.1G103100

Identifier: 22.3.4.9
Parent bin: Vesicle trafficking > post-Golgi trafficking > vesicle tethering
Child terms with annotated genes: Vesicle trafficking > post-Golgi trafficking > vesicle tethering > HOPS/CORVET tethering complexes > component VPS11 (1); Vesicle trafficking > post-Golgi trafficking > vesicle tethering > HOPS/CORVET tethering complexes > component VPS16/VCL1 (1); Vesicle trafficking > post-Golgi trafficking > vesicle tethering > HOPS/CORVET tethering complexes > component VPS18 (1); Vesicle trafficking > post-Golgi trafficking > vesicle tethering > HOPS/CORVET tethering complexes > component VPS33 (2); Vesicle trafficking > post-Golgi trafficking > vesicle tethering > HOPS/CORVET tethering complexes > HOPS-specific component VPS39 (1); Vesicle trafficking > post-Golgi trafficking > vesicle tethering > HOPS/CORVET tethering complexes > HOPS-specific component VPS41/VAM2 (1); Vesicle trafficking > post-Golgi trafficking > vesicle tethering > HOPS/CORVET tethering complexes > CORVET-specific component VPS3 (1); Vesicle trafficking > post-Golgi trafficking > vesicle tethering > HOPS/CORVET tethering complexes > CORVET-specific component VPS8 (1)
